# Flavobacteriaceae bacterium MAR_2010_188

Carbohydrate-active enzymes of this genome, by CAZy family (locus or protein name [GenBank protein]).
Taxonomy ID: 1250295
Lineage: cellular organisms; Bacteria; Pseudomonadati; FCB group; Bacteroidota/Chlorobiota group; Bacteroidota; Flavobacteriia; Flavobacteriales; Flavobacteriaceae; unclassified Flavobacteriaceae
Glycoside Hydrolases (GH) in 39 proteins; GlycosylTransferases (GT) in 78 proteins; Carbohydrate Esterases (CE) in 4 proteins; Carbohydrate-Binding Modules (CBM) in 7 proteins

GH1
  SAMN03097699_2811 [SDB63106.1]
GH3
  SAMN03097699_0836 [SDB34959.1]
  SAMN03097699_0422 [SDB27182.1]
  SAMN03097699_1764 [SDB50464.1]
  SAMN03097699_0430 [SDB27298.1]
GH5
  SAMN03097699_2068 [SDB54986.1]
  SAMN03097699_0409 [SDB26987.1]
GH13
  SAMN03097699_2829 [SDB63256.1]
  SAMN03097699_1235 [SDB42129.1]
  SAMN03097699_3114 [SDB65556.1]
  SAMN03097699_3112 [SDB65541.1]
  SAMN03097699_3113 [SDB65547.1]
GH15
  SAMN03097699_0227 [SDB23501.1]
GH16
  SAMN03097699_0431 [SDB27311.1]
  SAMN03097699_3104 [SDB65476.1]
GH20
  SAMN03097699_0725 [SDB32728.1]
GH23
  SAMN03097699_0255 [SDB24054.1]
GH23+CBM50+CBM50
  SAMN03097699_2651 [SDB61813.1]
GH31
  SAMN03097699_1232 [SDB42076.1]
GH32
  SAMN03097699_3105 [SDB65484.1]
GH33
  SAMN03097699_2361 [SDB58884.1]
  SAMN03097699_2356 [SDB58825.1]
GH37
  SAMN03097699_2820 [SDB63185.1]
GH43
  SAMN03097699_0306 [SDB25092.1]
GH55
  SAMN03097699_1847 [SDB51547.1]
GH65
  SAMN03097699_1759 [SDB50400.1]
  SAMN03097699_3111 [SDB65531.1]
GH73+CBM50
  SAMN03097699_2075 [SDB55081.1]
GH97
  SAMN03097699_2773 [SDB62825.1]
GH109
  SAMN03097699_2417 [SDB59521.1]
GH113
  SAMN03097699_3154 [SDB65852.1]
GH130
  SAMN03097699_0723 [SDB32688.1]
GH133
  SAMN03097699_0509 [SDB28504.1]
GH144
  SAMN03097699_0419 [SDB27138.1]
  SAMN03097699_0420 [SDB27153.1]
GH171
  SAMN03097699_1595 [SDB47836.1]
GHnc
  SAMN03097699_0508 [SDB28485.1]
GT2
  SAMN03097699_3032 [SDB64989.1]
  SAMN03097699_3050 [SDB65116.1]
  SAMN03097699_3156 [SDB65868.1]
  SAMN03097699_1318 [SDB43438.1]
  SAMN03097699_0248 [SDB23899.1]
  SAMN03097699_0162 [SDB22218.1]
  SAMN03097699_2810 [SDB63097.1]
  SAMN03097699_3150 [SDB65823.1]
  SAMN03097699_0171 [SDB22400.1]
  SAMN03097699_2972 [SDB64488.1]
  SAMN03097699_0084 [SDB20500.1]
  SAMN03097699_3031 [SDB64983.1]
  SAMN03097699_0088 [SDB20579.1]
  SAMN03097699_3036 [SDB65019.1]
  SAMN03097699_2558 [SDB61032.1]
  SAMN03097699_0181 [SDB22592.1]
  SAMN03097699_1610 [SDB48140.1]
  SAMN03097699_0087 [SDB20560.1]
  SAMN03097699_1535 [SDB46942.1]
  SAMN03097699_0172 [SDB22418.1]
  SAMN03097699_0154 [SDB22024.1]
  SAMN03097699_0369 [SDB26233.1]
  SAMN03097699_3041 [SDB65057.1]
  SAMN03097699_3062 [SDB65225.1]
  SAMN03097699_1609 [SDB48118.1]
  SAMN03097699_0153 [SDB22002.1]
  SAMN03097699_0168 [SDB22343.1]
  SAMN03097699_3151 [SDB65832.1]
  SAMN03097699_3040 [SDB65050.1]
  SAMN03097699_0161 [SDB22193.1]
  SAMN03097699_3233 [SDB66373.1]
  SAMN03097699_0155 [SDB22051.1]
  SAMN03097699_2673 [SDB62037.1]
  SAMN03097699_0309 [SDB25164.1]
  SAMN03097699_0123 [SDB21320.1]
  SAMN03097699_1097 [SDB39597.1]
GT4
  SAMN03097699_0152 [SDB21973.1]
  SAMN03097699_3028 [SDB64964.1]
  SAMN03097699_0185 [SDB22678.1]
  SAMN03097699_3045 [SDB65086.1]
  SAMN03097699_0182 [SDB22612.1]
  SAMN03097699_2676 [SDB62063.1]
  SAMN03097699_2681 [SDB62112.1]
  SAMN03097699_0837 [SDB34977.1]
  SAMN03097699_3042 [SDB65066.1]
  SAMN03097699_0177 [SDB22514.1]
  SAMN03097699_1612 [SDB48173.1]
  SAMN03097699_2813 [SDB63122.1]
  SAMN03097699_0180 [SDB22572.1]
  SAMN03097699_2674 [SDB62045.1]
  SAMN03097699_3035 [SDB65011.1]
  SAMN03097699_3048 [SDB65101.1]
  SAMN03097699_3047 [SDB65097.1]
  SAMN03097699_0175 [SDB22473.1]
  SAMN03097699_0170 [SDB22381.1]
  SAMN03097699_3033 [SDB64995.1]
  SAMN03097699_0183 [SDB22635.1]
GT5
  SAMN03097699_3299 [SDB66860.1]
  SAMN03097699_2888 (fragment) [SDB63830.1]
GT9
  SAMN03097699_2689 [SDB62177.1]
  SAMN03097699_0090 [SDB20617.1]
GT19
  SAMN03097699_3186 [SDB66077.1]
GT20
  SAMN03097699_0226 [SDB23484.1]
GT28
  SAMN03097699_3203 [SDB66169.1]
GT30
  SAMN03097699_2216 [SDB57289.1]
GT51
  SAMN03097699_2724 [SDB62458.1]
  SAMN03097699_1665 [SDB49008.1]
GT119
  SAMN03097699_1948 [SDB53172.1]
  SAMN03097699_3202 [SDB66163.1]
GTnc
  SAMN03097699_3043 [SDB65073.1]
  SAMN03097699_1117 [SDB40018.1]
  SAMN03097699_0275 [SDB24421.1]
  SAMN03097699_1957 [SDB53342.1]
  SAMN03097699_3044 [SDB65079.1]
  SAMN03097699_3025 [SDB64946.1]
  SAMN03097699_1613 [SDB48193.1]
  SAMN03097699_0165 [SDB22272.1]
  SAMN03097699_3024 [SDB64937.1]
CE4
  SAMN03097699_2553 [SDB60985.1]
  SAMN03097699_2318 [SDB58479.1]
CE11
  SAMN03097699_1053 [SDB38816.1]
CE14
  SAMN03097699_0470 [SDB27828.1]
CBM48+GH13
  SAMN03097699_1233 [SDB42092.1]
CBM50
  SAMN03097699_2452 [SDB59962.1]
CBM50+CBM50+CBM50+CBM50
  SAMN03097699_0110 [SDB21050.1]
CBM98+CBM48+GH13
  SAMN03097699_0805 [SDB34312.1]